# Aradu.LZ0D8 targets

Organism: Arachis duranensis
Source: PlantRegMap
Method: promoter scan with the factor's binding motif, no further support

Genes with the motif in their promoter (946):
Aradu.014C3, Aradu.01CU7, Aradu.01PFD, Aradu.01SQW, Aradu.02RIP, Aradu.03IBL, Aradu.03MDB, Aradu.03NM5, Aradu.03S22, Aradu.03WW6, Aradu.07VYH, Aradu.09RAX, Aradu.0BJ8E, Aradu.0C758, Aradu.0F2HD, Aradu.0FF9Q, Aradu.0G9H8, Aradu.0GN3Y, Aradu.0LD5G, Aradu.0PH5I, Aradu.0QH3E, Aradu.0QJ0H, Aradu.0QQ3Z, Aradu.0T6MF, Aradu.0TG7W,
Aradu.0VY5S, Aradu.0WJ0J, Aradu.0X4TI, Aradu.0XX6X, Aradu.0Y99B, Aradu.108ZP, Aradu.10ESY, Aradu.11945, Aradu.12UHM, Aradu.130HL, Aradu.13PJQ, Aradu.15V6W, Aradu.15YNL, Aradu.1609J, Aradu.18XUI, Aradu.19D9J, Aradu.19RY6, Aradu.1D4XY, Aradu.1DI02, Aradu.1DI8R, Aradu.1E6JU, Aradu.1F1XW, Aradu.1I695, Aradu.1L4C6, Aradu.1MJ3W,
Aradu.1N65D, Aradu.1NF8G, Aradu.1QY4W, Aradu.1S8HM, Aradu.1TL24, Aradu.1UD93, Aradu.1VW6P, Aradu.1WY6D, Aradu.1X84T, Aradu.1ZD47, Aradu.21CNU, Aradu.21RZT, Aradu.22AJD, Aradu.22IYP, Aradu.22S6W, Aradu.249ZN, Aradu.25H68, Aradu.283VB, Aradu.28EZY, Aradu.28QLU, Aradu.29AS3, Aradu.29HGX, Aradu.2BH21, Aradu.2D05G, Aradu.2DT95,
Aradu.2EA4R, Aradu.2EH47, Aradu.2F47R, Aradu.2FW6S, Aradu.2J8II, Aradu.2L0B0, Aradu.2LP8R, Aradu.2M0W2, Aradu.2TW0K, Aradu.2W57A, Aradu.2Z2ZU, Aradu.302GN, Aradu.30JS6, Aradu.33BE7, Aradu.33QQ9, Aradu.344E5, Aradu.36B88, Aradu.3877E, Aradu.38L67, Aradu.38VNK, Aradu.39J25, Aradu.39J5S, Aradu.39L57, Aradu.39R56, Aradu.3A44R,
Aradu.3E2SZ, Aradu.3EL29, Aradu.3F1JQ, Aradu.3HR4G, Aradu.3LH41, Aradu.3ML8H, Aradu.3N51U, Aradu.3NZ1R, Aradu.3Q8BC, Aradu.3T2U9, Aradu.3UA04, Aradu.3UE4N, Aradu.3Y156, Aradu.41DJI, Aradu.426MY, Aradu.42YD4, Aradu.43C5A, Aradu.44GS0, Aradu.44R1C, Aradu.49686, Aradu.49IMU, Aradu.4D46G, Aradu.4GU9T, Aradu.4K2A5, Aradu.4L6UC,
Aradu.4Q300, Aradu.4R4U4, Aradu.4S34G, Aradu.4T6AL, Aradu.4T7IU, Aradu.4T7UV, Aradu.4TR4G, Aradu.4V74F, Aradu.4W5NX, Aradu.4X618, Aradu.4XZ1U, Aradu.51YWZ, Aradu.523JD, Aradu.52QQD, Aradu.52SQW, Aradu.54C3S, Aradu.54HQG, Aradu.5625E, Aradu.5663A, Aradu.58D6P, Aradu.59YA3, Aradu.5B2K1, Aradu.5B4TN, Aradu.5B569, Aradu.5B90X,
Aradu.5E0HP, Aradu.5ID05, Aradu.5Q23Z, Aradu.5Q2BB, Aradu.5Q6G4, Aradu.5RD5S, Aradu.5RX5C, Aradu.5U14I, Aradu.60IB6, Aradu.60R4Z, Aradu.62A1D, Aradu.62JD9, Aradu.634DQ, Aradu.65PG4, Aradu.65SQY, Aradu.65T0K, Aradu.65TUK, Aradu.66CGA, Aradu.66EP8, Aradu.679SZ, Aradu.69Z0K, Aradu.6A0WH, Aradu.6A1L2, Aradu.6EX51, Aradu.6FW8M,
Aradu.6IE0L, Aradu.6L4QF, Aradu.6M0XS, Aradu.6M9LZ, Aradu.6ME48, Aradu.6MI8W, Aradu.6N79J, Aradu.6P19N, Aradu.6R3YG, Aradu.6S1TP, Aradu.6SE41, Aradu.6T93V, Aradu.6U3EJ, Aradu.6UI1J, Aradu.6V2WY, Aradu.6VC8T, Aradu.6X17U, Aradu.6X22V, Aradu.6Y89W, Aradu.6YP85, Aradu.71U5F, Aradu.72SHM, Aradu.73XT1, Aradu.75YXP, Aradu.7623G,
Aradu.762H7, Aradu.767KT, Aradu.76TTK, Aradu.77HIB, Aradu.77IXI, Aradu.78F4Z, Aradu.7B99D, Aradu.7E0N8, Aradu.7G1JW, Aradu.7H45S, Aradu.7HZ4H, Aradu.7JE3P, Aradu.7JG8Z, Aradu.7KL1P, Aradu.7LK6K, Aradu.7M3LI, Aradu.7NE6B, Aradu.7S5MA, Aradu.7SJ8W, Aradu.7SV97, Aradu.7T5F0, Aradu.7X3H5, Aradu.7X3WY, Aradu.8007J, Aradu.8177G,
Aradu.81HER, Aradu.823Z1, Aradu.83202, Aradu.84H5S, Aradu.855EU, Aradu.86EM7, Aradu.88GAJ, Aradu.88U6W, Aradu.8A153, Aradu.8AE4C, Aradu.8B0HV, Aradu.8B2P0, Aradu.8B9UA, Aradu.8H6VF, Aradu.8K0VW, Aradu.8KR0D, Aradu.8L7DK, Aradu.8LR63, Aradu.8LS3T, Aradu.8N97U, Aradu.8NK41, Aradu.8P2PE, Aradu.8T9B7, Aradu.8V1CQ, Aradu.8Y7VD,
Aradu.901R7, Aradu.948PV, Aradu.94NUQ, Aradu.94PKC, Aradu.94UA3, Aradu.95F2Q, Aradu.96H72, Aradu.97V2G, Aradu.98FLM, Aradu.9A7L4, Aradu.9AB51, Aradu.9AR70, Aradu.9CT06, Aradu.9D0UC, Aradu.9DF5A, Aradu.9F1DZ, Aradu.9G1PF, Aradu.9L87M, Aradu.9N5I4, Aradu.9P3WJ, Aradu.9QG2X, Aradu.9S6ZF, Aradu.9V5IY, Aradu.9WA3D, Aradu.9X7AL,
Aradu.9YL8X, Aradu.A1BAQ, Aradu.A1VIE, Aradu.A3EVG, Aradu.A3NA9, Aradu.A4K6S, Aradu.A4RJF, Aradu.A5SUY, Aradu.A7RL9, Aradu.A800N, Aradu.A86G7, Aradu.A8QIM, Aradu.A9IXB, Aradu.A9JEU, Aradu.A9JYJ, Aradu.ACY83, Aradu.ADX78, Aradu.AG70H, Aradu.AH9Q8, Aradu.AH9XG, Aradu.AIM62, Aradu.AP6U8, Aradu.APF8X, Aradu.ARZ2Q, Aradu.AU19B,
Aradu.AU5EF, Aradu.AVI8G, Aradu.AYC9R, Aradu.B0XBM, Aradu.B12MT, Aradu.B3PY4, Aradu.B59KI, Aradu.B5YI6, Aradu.B6TXL, Aradu.B7F0G, Aradu.B8JPS, Aradu.BAL6K, Aradu.BD7BL, Aradu.BFS1P, Aradu.BJ3DD, Aradu.BK5UM, Aradu.BK9FC, Aradu.BKP8V, Aradu.BP57Z, Aradu.BP5PB, Aradu.BR5IL, Aradu.BV60Q, Aradu.BVS0P, Aradu.BYN2Y, Aradu.C0BWS,
Aradu.C142M, Aradu.C2RTB, Aradu.C7292, Aradu.C7X7Y, Aradu.C8WPL, Aradu.CB17W, Aradu.CC8V7, Aradu.CD92U, Aradu.CDT2R, Aradu.CE2N8, Aradu.CED81, Aradu.CFJ6Z, Aradu.CG33N, Aradu.CGP74, Aradu.CID5I, Aradu.CIE3S, Aradu.CM4PY, Aradu.CQ2B1, Aradu.CQJ0Q, Aradu.CRC88, Aradu.CT1LD, Aradu.CT3RQ, Aradu.CUD1F, Aradu.CV497, Aradu.CXC2W,
Aradu.CY3QH, Aradu.CZG08, Aradu.D14Q2, Aradu.D29ZD, Aradu.D3L09, Aradu.D3WBN, Aradu.D40PF, Aradu.D73RY, Aradu.D7HM2, Aradu.D8UEG, Aradu.D9CZU, Aradu.DBX31, Aradu.DBX63, Aradu.DD3VV, Aradu.DE4CN, Aradu.DI5ZX, Aradu.DKD8F, Aradu.DLY9D, Aradu.DP0XV, Aradu.DPC89, Aradu.DRT1C, Aradu.DS41E, Aradu.DV0WA, Aradu.DVR6X, Aradu.DW473,
Aradu.DXW5K, Aradu.E01RJ, Aradu.E3RS4, Aradu.E4SD0, Aradu.E4XHL, Aradu.E6L5R, Aradu.E6T6V, Aradu.E7174, Aradu.E77FB, Aradu.E8PFY, Aradu.E8USA, Aradu.EA8UV, Aradu.EAF17, Aradu.EAH2J, Aradu.EB4A5, Aradu.EDR1Z, Aradu.EE05U, Aradu.EE9QT, Aradu.EHA06, Aradu.EJ66Y, Aradu.EJB44, Aradu.EM2BW, Aradu.EM3TD, Aradu.EQ095, Aradu.EQ5L3,
Aradu.EQG1T, Aradu.EZ7WI, Aradu.F2BPR, Aradu.F3U3G, Aradu.F4IL7, Aradu.F5ANV, Aradu.F63I1, Aradu.F9ZRP, Aradu.FBW4Q, Aradu.FC4MN, Aradu.FE8A1, Aradu.FGM13, Aradu.FGT5P, Aradu.FJF3V, Aradu.FMN8N, Aradu.FNB9W, Aradu.FQ187, Aradu.FR28K, Aradu.FS0Q5, Aradu.FS5DM, Aradu.FSG5R, Aradu.FSI5B, Aradu.FSY41, Aradu.FU7NG, Aradu.FV2AZ,
Aradu.FVA73, Aradu.FXW2D, Aradu.G0EI6, Aradu.G0HGU, Aradu.G1PE7, Aradu.G2E09, Aradu.G31YK, Aradu.G54CE, Aradu.G5CUW, Aradu.G5LST, Aradu.G6HPF, Aradu.G6WSD, Aradu.G6ZJP, Aradu.G7BLY, Aradu.GB5L3, Aradu.GB8PJ, Aradu.GDY4Y, Aradu.GH6V7, Aradu.GJG4Z, Aradu.GL7L0, Aradu.GL7T6, Aradu.GM17G, Aradu.GN6RI, Aradu.GP21H, Aradu.GR9T1,
Aradu.GS201, Aradu.GT2U7, Aradu.GU3PQ, Aradu.GWM5E, Aradu.GWZ7A, Aradu.H02TL, Aradu.H0Q64, Aradu.H2LY1, Aradu.H2PMG, Aradu.H41AY, Aradu.H45WH, Aradu.H853J, Aradu.H88DQ, Aradu.H8LG3, Aradu.H8MKT, Aradu.H99SC, Aradu.H9JAG, Aradu.H9KB5, Aradu.H9PD9, Aradu.H9U8I, Aradu.H9ZML, Aradu.HB4VQ, Aradu.HBG8N, Aradu.HDF7L, Aradu.HF0IF,
Aradu.HU4L8, Aradu.HU9RC, Aradu.HV63T, Aradu.HX26W, Aradu.HX6U0, Aradu.I2CW4, Aradu.I2SDM, Aradu.I32PS, Aradu.I3XYV, Aradu.I5ANM, Aradu.I664D, Aradu.I6Q8W, Aradu.I6TFF, Aradu.I6Z1G, Aradu.I7LX5, Aradu.I7NYB, Aradu.I83YD, Aradu.I908N, Aradu.I98S9, Aradu.I9R8I, Aradu.IA52W, Aradu.ID29B, Aradu.IEN24, Aradu.IEW5N, Aradu.IF1FB,
Aradu.IF1JM, Aradu.IFX48, Aradu.IS1M1, Aradu.ITY15, Aradu.IVK7H, Aradu.IXS5D, Aradu.IZZ0U, Aradu.J0SGA, Aradu.J2X62, Aradu.J35A1, Aradu.J3GJ6, Aradu.J3H3Z, Aradu.J3ZHY, Aradu.J4QHS, Aradu.J5KUJ, Aradu.J6GHV, Aradu.J6LLI, Aradu.J8133, Aradu.J9IA2, Aradu.JA3RR, Aradu.JAX7N, Aradu.JC17G, Aradu.JD2JG, Aradu.JDE7S, Aradu.JF3DE,
Aradu.JGH8M, Aradu.JHI5J, Aradu.JQ5JF, Aradu.JQQ3G, Aradu.JTS3K, Aradu.JUU8Y, Aradu.JWF85, Aradu.K0XH2, Aradu.K1EPL, Aradu.K3RLW, Aradu.K3YJZ, Aradu.K4F2Q, Aradu.K5DCT, Aradu.K6EFY, Aradu.K6KQ4, Aradu.K73MN, Aradu.K7USP, Aradu.KD75T, Aradu.KD8G9, Aradu.KH0NV, Aradu.KK46P, Aradu.KP12T, Aradu.KR62J, Aradu.KS17M, Aradu.KU4AZ,
Aradu.KYD7Z, Aradu.L0CHF, Aradu.L2QMC, Aradu.L444P, Aradu.L4Z5B, Aradu.L51MW, Aradu.L5GQQ, Aradu.L5KMF, Aradu.L5MSW, Aradu.L839P, Aradu.L93CW, Aradu.L9KZ0, Aradu.LBM8H, Aradu.LC02Q, Aradu.LC1QH, Aradu.LF04V, Aradu.LHA5Z, Aradu.LPM18, Aradu.LQ2HL, Aradu.LQ319, Aradu.LR2WR, Aradu.LT7FD, Aradu.LTN41, Aradu.M08CJ, Aradu.M0NEF,
Aradu.M1JE3, Aradu.M201K, Aradu.M2B10, Aradu.M2HKZ, Aradu.M3PBU, Aradu.M4T8Q, Aradu.M5WCG, Aradu.M5Y6K, Aradu.M62SP, Aradu.M73HN, Aradu.M7UHS, Aradu.M8SRT, Aradu.M9DQQ, Aradu.MA69I, Aradu.MCK4G, Aradu.MEC8Q, Aradu.MF9GC, Aradu.MF9WN, Aradu.MI1FX, Aradu.MJ83N, Aradu.MP9DI, Aradu.MR0JP, Aradu.MRP2T, Aradu.MV9YZ, Aradu.MW28A,
Aradu.MW6C3, Aradu.MX1D6, Aradu.N0QH3, Aradu.N0QW2, Aradu.N1VYM, Aradu.N20ZE, Aradu.N4NAQ, Aradu.N610V, Aradu.N64IJ, Aradu.N6M6P, Aradu.N6SDT, Aradu.N6SYA, Aradu.N7KBX, Aradu.N7KBZ, Aradu.N96CS, Aradu.NC5SJ, Aradu.NDT8A, Aradu.NHD2U, Aradu.NHH15, Aradu.NI3BV, Aradu.NK3YY, Aradu.NLE9W, Aradu.NM5KH, Aradu.NMQ1N, Aradu.NN33W,
Aradu.NNA2S, Aradu.NNH8B, Aradu.NSZ11, Aradu.NT5AR, Aradu.NTF29, Aradu.NWE43, Aradu.NX3Y5, Aradu.NXB91, Aradu.NYJ6A, Aradu.P0DI4, Aradu.P0P5A, Aradu.P28BU, Aradu.P28V8, Aradu.P2U93, Aradu.P36AW, Aradu.P38DA, Aradu.P535S, Aradu.P5ZA9, Aradu.P61WZ, Aradu.P6DQK, Aradu.P6GSC, Aradu.P6HAA, Aradu.P6KGK, Aradu.P777G, Aradu.P7V2Q,
Aradu.P7ZSV, Aradu.P89CD, Aradu.P8EDM, Aradu.P97BC, Aradu.P9IHD, Aradu.P9KZC, Aradu.P9WFK, Aradu.PD3AE, Aradu.PDC3W, Aradu.PHU2S, Aradu.PI7D5, Aradu.PK50H, Aradu.PKU31, Aradu.PL0L2, Aradu.PQ5FN, Aradu.PS85R, Aradu.PT1RI, Aradu.PT4TC, Aradu.PT6YJ, Aradu.PTN71, Aradu.PTT1L, Aradu.PW4PJ, Aradu.PWT4W, Aradu.Q01FG, Aradu.Q0WR7,
Aradu.Q1LE3, Aradu.Q1VUR, Aradu.Q228D, Aradu.Q2RJ9, Aradu.Q2VUT, Aradu.Q37ME, Aradu.Q4764, Aradu.Q4F0E, Aradu.Q4R9J, Aradu.Q50CI, Aradu.Q6596, Aradu.Q6J47, Aradu.Q7KU7, Aradu.Q7MQC, Aradu.Q8NLW, Aradu.QD6DL, Aradu.QE3CA, Aradu.QH5V6, Aradu.QKC9X, Aradu.QKF64, Aradu.QPZ5M, Aradu.QR12D, Aradu.QR1QP, Aradu.QWS13, Aradu.R1US2,
Aradu.R2NTM, Aradu.R3IRQ, Aradu.R4BPQ, Aradu.R4E1U, Aradu.R4ZJ2, Aradu.R74S0, Aradu.R8T8C, Aradu.R97B5, Aradu.R9EDT, Aradu.R9SMF, Aradu.R9TCK, Aradu.RA346, Aradu.RC03T, Aradu.RGQ53, Aradu.RI7MX, Aradu.RKH9D, Aradu.RL5MT, Aradu.RLI9N, Aradu.RLT2Y, Aradu.RMH3G, Aradu.RP5AZ, Aradu.RQN2P, Aradu.RSI8W, Aradu.RV9S2, Aradu.S02LS,
Aradu.S0YMC, Aradu.S2FKH, Aradu.S342L, Aradu.S5MWI, Aradu.S5YG8, Aradu.S6N02, Aradu.S7S1Y, Aradu.S8QFF, Aradu.S9LIL, Aradu.SAY33, Aradu.SCL14, Aradu.SD5GW, Aradu.SE4HS, Aradu.SH92J, Aradu.SKK2S, Aradu.SLR60, Aradu.SP1K3, Aradu.SR42N, Aradu.SS90F, Aradu.SSH0X, Aradu.SSI7D, Aradu.SU8VS, Aradu.SXB1C, Aradu.SZ97W, Aradu.T02SH,
Aradu.T0KE9, Aradu.T0YTZ, Aradu.T2T0P, Aradu.T2ULP, Aradu.T355I, Aradu.T3H89, Aradu.T3QX0, Aradu.T3TT2, Aradu.T3VDH, Aradu.T4W22, Aradu.T5483, Aradu.T631Q, Aradu.T6D9X, Aradu.T6NV2, Aradu.T6VPT, Aradu.T81UV, Aradu.TA6QE, Aradu.TB70V, Aradu.TC9Z0, Aradu.TCQ2L, Aradu.TF1N7, Aradu.TF5Y1, Aradu.TGY3R, Aradu.TH69N, Aradu.TI0J6,
Aradu.TJU8V, Aradu.TM9FX, Aradu.TR3F5, Aradu.TSY93, Aradu.TTL74, Aradu.TUR0Y, Aradu.TV3YY, Aradu.U028U, Aradu.U0S8R, Aradu.U12W6, Aradu.U13TY, Aradu.U1CSK, Aradu.U37M2, Aradu.U3BMP, Aradu.U3IZ9, Aradu.U6RYQ, Aradu.U83W4, Aradu.UBY9D, Aradu.UDC1Q, Aradu.UH3IY, Aradu.UI584, Aradu.UIA0J, Aradu.UJ4T4, Aradu.UL8XP, Aradu.ULI7Q,
Aradu.UN18Y, Aradu.URN8W, Aradu.UU2RJ, Aradu.UU4C2, Aradu.UXG76, Aradu.UYU6S, Aradu.UZQ1F, Aradu.V0K81, Aradu.V2Z0U, Aradu.V3GCE, Aradu.V4ARJ, Aradu.V4CWI, Aradu.V5TGT, Aradu.V7PDA, Aradu.V7RU0, Aradu.V8MJ9, Aradu.V906X, Aradu.V9JQG, Aradu.VAW7S, Aradu.VB823, Aradu.VD7GZ, Aradu.VG8PL, Aradu.VIT1R, Aradu.VL3AQ, Aradu.VM38K,
Aradu.VMJ3H, Aradu.VPK4L, Aradu.VR1LX, Aradu.VR721, Aradu.VT1LM, Aradu.VTB36, Aradu.VU55N, Aradu.VV0H9, Aradu.VV50B, Aradu.VW26U, Aradu.VW3S7, Aradu.VW9JZ, Aradu.VY3C1, Aradu.VY5X0, Aradu.VZ1DU, Aradu.VZ2JE, Aradu.W0T1W, Aradu.W20Z3, Aradu.W2VXV, Aradu.W3DJ8, Aradu.W43LY, Aradu.W4F7J, Aradu.W4FQN, Aradu.W4P5R, Aradu.W5BG0,
Aradu.W5JRX, Aradu.W639R, Aradu.W6AG6, Aradu.W8D16, Aradu.W9N60, Aradu.W9WVE, Aradu.WDP0M, Aradu.WF5M4, Aradu.WK1DX, Aradu.WK6DW, Aradu.WKT9S, Aradu.WL99W, Aradu.WNH12, Aradu.WPA91, Aradu.WQ6MF, Aradu.WTI0M, Aradu.WV9NP, Aradu.WX5KN, Aradu.WZ7DG, Aradu.WZ7QE, Aradu.X0HJW, Aradu.X0L98, Aradu.X1NGC, Aradu.X1RIB, Aradu.X4LTN,
Aradu.X513P, Aradu.X6L73, Aradu.X6WWT, Aradu.X7PMY, Aradu.X87PM, Aradu.X92BA, Aradu.X9HFT, Aradu.X9ZB3, Aradu.XB61A, Aradu.XBG2F, Aradu.XC1WF, Aradu.XCW3G, Aradu.XGX26, Aradu.XLP63, Aradu.XQF70, Aradu.XS247, Aradu.XV9SV, Aradu.XVQ3D, Aradu.XX1YI, Aradu.XX57T, Aradu.XX9XI, Aradu.Y1399, Aradu.Y2Y19, Aradu.Y37EJ, Aradu.Y3ZLE,
Aradu.Y4NA5, Aradu.Y4WXZ, Aradu.Y57HU, Aradu.Y6V5V, Aradu.Y8KYC, Aradu.YAR4M, Aradu.YC25B, Aradu.YE99Z, Aradu.YH7MJ, Aradu.YHF88, Aradu.YI18P, Aradu.YQT6I, Aradu.YS2CX, Aradu.YTH26, Aradu.YVR6H, Aradu.Z0PGW, Aradu.Z52DY, Aradu.Z539W, Aradu.Z58ZW, Aradu.Z5A2W, Aradu.Z5PZW, Aradu.Z6FJV, Aradu.Z8K87, Aradu.Z8KUY, Aradu.Z8T04,
Aradu.Z9GYW, Aradu.ZAK9S, Aradu.ZB9R1, Aradu.ZD50T, Aradu.ZE8WS, Aradu.ZG4Y8, Aradu.ZH9NQ, Aradu.ZJ7LY, Aradu.ZJM8H, Aradu.ZK8BL, Aradu.ZMA0D, Aradu.ZMT4V, Aradu.ZN6WK, Aradu.ZNB3R, Aradu.ZNK4X, Aradu.ZR61F, Aradu.ZRQ5L, Aradu.ZS8M3, Aradu.ZW0KJ, Aradu.ZXE5G, Aradu.ZXQ99
